Organism: Salmonella enterica subsp. enterica serovar Typhimurium str. SL1344. Proteins placed by automatic annotation (unreviewed entries).

Sub-pathway: L-homoserine from L-aspartate
Step 1 of 3: aspartate kinase (EC 2.7.2.4). Genes: lysC (SL1344_4156, A0A0H3NVC6)
  L-aspartate + ATP = 4-phospho-L-aspartate + ADP [RHEA:23776]
Step 1 of 3: aspartate kinase (EC 2.7.2.4); homoserine dehydrogenase (EC 1.1.1.3). Genes: thrA (SL1344_0002, A0A0H3NCF4), metL (SL1344_4050, A0A0H3NI94)
  L-aspartate + ATP = 4-phospho-L-aspartate + ADP [RHEA:23776]
  L-homoserine + NAD(+) = L-aspartate 4-semialdehyde + NADH + H(+) [RHEA:15757]
  L-homoserine + NADP(+) = L-aspartate 4-semialdehyde + NADPH + H(+) [RHEA:15761]
Step 2 of 3: aspartate-semialdehyde dehydrogenase (EC 1.2.1.11). Genes: asd (SL1344_3506, A0A0H3NH20)
  L-aspartate 4-semialdehyde + phosphate + NADP(+) = 4-phospho-L-aspartate + NADPH + H(+) [RHEA:24284]

Sub-pathway: L-methionine from L-homocysteine (MetE route)
Step 1 of 1: 5-methyltetrahydropteroyltriglutamate--homocysteine S-methyltransferase (EC 2.1.1.14). Genes: metE (SL1344_3919, A0A0H3NHZ3)
  5-methyltetrahydropteroyltri-L-glutamate + L-homocysteine = tetrahydropteroyltri-L-glutamate + L-methionine [RHEA:21196]

Sub-pathway: L-methionine from L-homocysteine (MetH route)
Step 1 of 1: methionine synthase (EC 2.1.1.13). Genes: metH (SL1344_4123, A0A0H3NP26)
  (6S)-5-methyl-5,6,7,8-tetrahydrofolate + L-homocysteine = (6S)-5,6,7,8-tetrahydrofolate + L-methionine [RHEA:11172]

Sub-pathway: O-succinyl-L-homoserine from L-homoserine
Step 1 of 1: homoserine O-succinyltransferase (EC 2.3.1.46). Genes: metA (SL1344_4117, A0A0H3NIC5)
  L-homoserine + succinyl-CoA = O-succinyl-L-homoserine + CoA [RHEA:22008]

Pathway: L-methionine biosynthesis via de novo pathway (amino-acid biosynthesis) in Salmonella enterica subsp. enterica serovar Typhimurium str. SL1344.
